A KEGG organism pathway
Organism: Methanolobus mangrovi (Prokaryotes > Archaea > Methanobacteriota > Methanolobus)
The steps and any description are KEGG's general ones. This genome's genes are matched to them by orthology.

## Interactions and regulation (reference wiring, genes placed by orthology)
  Key: -> activation, -| inhibition, => induced expression, =| repressed expression, --- binding, -+- dissociation, ..> indirect effect, -/- lost interaction, ... state change.
  the complex of RE476_00630 [cheA] + RE476_03545 [mcp] group (RE476_03545 [mcp], RE476_06315 [mcp], RE476_08005 [mcp], RE476_08010 [mcp]) + RE476_03015 [cheW]/RE476_06305 [cheW] -> RE476_00640 [cheY]; RE476_00635 [cheB] (phosphorylation)
  RE476_00635 [cheB] -| RE476_03545 [mcp] group (demethylation)
  RE476_00615 [cheR]/RE476_06300 [cheR] -> RE476_03545 [mcp] group (methylation)
  Tetrathionate is linked to RE476_07005 [ttrS] (relation type not given)

## Genes
  RE476_10520: alkaline phosphatase [K01077; EC 3.1.3.1]
  RE476_08900: PstS family phosphate ABC transporter substrate-binding protein [K02040]
  RE476_06430: triphosphoribosyl-dephospho-CoA synthase [K05966; EC 2.4.2.52]
  RE476_03205: NADP-dependent malic enzyme [K00027; EC 1.1.1.38]
  RE476_01825: ABC transporter ATP-binding protein [K09697; EC 7.2.2.4]
  RE476_07065: P-II family nitrogen regulator [K04751]
  RE476_08200: P-II family nitrogen regulator [K04751]
  glnA (RE476_08350): type I glutamate--ammonia ligase [K01915; EC 6.3.1.2]
  glnA (RE476_08380): type I glutamate--ammonia ligase [K01915; EC 6.3.1.2]
  RE476_09665: thiolase domain-containing protein [K00626; EC 2.3.1.9]
  RE476_00615: protein-glutamate O-methyltransferase CheR [K00575; EC 2.1.1.80]
  RE476_06300: CheR family methyltransferase [K00575; EC 2.1.1.80]
  RE476_03545: Cache 3/Cache 2 fusion domain-containing protein [K03406]
  RE476_06315: methyl-accepting chemotaxis protein [K03406]
  RE476_08005: methyl-accepting chemotaxis protein [K03406]
  RE476_08010: methyl-accepting chemotaxis protein [K03406]
  RE476_03015: chemotaxis protein CheW [K03408]
  RE476_06305: chemotaxis protein CheW [K03408]
  RE476_00630: chemotaxis protein CheA [K03407; EC 2.7.13.3]
  RE476_00640: response regulator [K03413]
  RE476_00635: chemotaxis response regulator protein-glutamate methylesterase [K03412; EC 3.1.1.61, 3.5.1.44]
  RE476_07005: sensor histidine kinase [K13040; EC 2.7.13.3]
  RE476_05180: nucleotide sugar dehydrogenase [K02472; EC 1.1.1.336]

Name of this pathway: Two-component system - Methanolobus mangrovi
KEGG pathway mmav02020
Class: Environmental Information Processing > Signal transduction
